UMP biosynthesis via de novo pathway in Pseudoduganella lurida

Class: Pyrimidine metabolism. Proteins placed by automatic annotation (unreviewed entries).

Sub-pathway: (S)-dihydroorotate from bicarbonate
Step 1 of 3: carbamoyl-phosphate synthase (glutamine-hydrolyzing) (EC 6.3.5.5); glutaminase (EC 3.5.1.2). Genes: carA (IP91_00996, A0A562RLJ2)
  hydrogencarbonate + L-glutamine + 2 ATP + H2O = carbamoyl phosphate + L-glutamate + 2 ADP + phosphate + 2 H(+) [RHEA:18633]
  L-glutamine + H2O = L-glutamate + NH4(+) [RHEA:15889]
Step 1 of 3: carbamoyl-phosphate synthase (glutamine-hydrolyzing) (EC 6.3.5.5); carbamoyl-phosphate synthase (ammonia) (EC 6.3.4.16). Genes: carB (IP91_00995, A0A562RLJ1)
  hydrogencarbonate + L-glutamine + 2 ATP + H2O = carbamoyl phosphate + L-glutamate + 2 ADP + phosphate + 2 H(+) [RHEA:18633]
  hydrogencarbonate + NH4(+) + 2 ATP = carbamoyl phosphate + 2 ADP + phosphate + 2 H(+) [RHEA:18029]
Step 2 of 3: aspartate carbamoyltransferase (EC 2.1.3.2). Genes: pyrB (IP91_02981, A0A562R575)
  carbamoyl phosphate + L-aspartate = N-carbamoyl-L-aspartate + phosphate + H(+) [RHEA:20013]
Step 3 of 3: dihydroorotase (EC 3.5.2.3). Genes: pyrC (IP91_04544, A0A562QYQ7)
  (S)-dihydroorotate + H2O = N-carbamoyl-L-aspartate + H(+) [RHEA:24296]

Sub-pathway: orotate from (S)-dihydroorotate (quinone route)
Step 1 of 1: dihydroorotate dehydrogenase (quinone) (EC 1.3.5.2). Genes: pyrD (IP91_03299, A0A562R831)
  (S)-dihydroorotate + a quinone = orotate + a quinol [RHEA:30187]

Sub-pathway: UMP from orotate
Step 1 of 2: orotate phosphoribosyltransferase (EC 2.4.2.10). Genes: pyrE (IP91_03687, A0A562R3R1)
  orotidine 5'-phosphate + diphosphate = orotate + 5-phospho-alpha-D-ribose 1-diphosphate [RHEA:10380]
Step 2 of 2: orotidine-5'-phosphate decarboxylase (EC 4.1.1.23). Genes: pyrF (IP91_02773, A0A562R8J2)
  orotidine 5'-phosphate + H(+) = UMP + CO2 [RHEA:11596]
